Pathway: Non-homologous end-joining - Breviolum minutum Mf 1.05b.01 (Symbiodinium minutum Mf 1.05b.01)
KEGG pathway smin03450
Organism: Breviolum minutum Mf 1.05b.01 (Symbiodinium minutum Mf 1.05b.01) (Eukaryotes > Eukaryota > Sar > Alveolata)
The steps and any description are KEGG's general ones. This genome's genes are matched to them by orthology.
Class: Genetic Information Processing > Replication and repair

Genes:
symbB.v1.2.013334.t1 (v1.2.013334.t1): - [K10884]
symbB.v1.2.017317.t1 (v1.2.017317.t1): - [K10885]
symbB.v1.2.007119.t1 (v1.2.007119.t1): - [K03512; EC 2.7.7.7, 4.2.99.-]
symbB.v1.2.039928.t1 (v1.2.039928.t1): - [K03512; EC 2.7.7.7, 4.2.99.-]
symbB.v1.2.033586.t1 (v1.2.033586.t1): - [K10777; EC 6.5.1.1]
symbB.v1.2.022929.t1 (v1.2.022929.t1): - [K10865]
symbB.v1.2.022929.t3 (v1.2.022929.t3): - [K10865]
symbB.v1.2.005179.t1 (v1.2.005179.t1): - [K10981; EC 2.7.7.7]
symbB.v1.2.005353.t1 (v1.2.005353.t1): - [K04799; EC 3.1.-.-]
symbB.v1.2.012846.t1 (v1.2.012846.t1): - [K04799; EC 3.1.-.-]
symbB.v1.2.017794.t1 (v1.2.017794.t1): - [K04799; EC 3.1.-.-]
